Organism: Saccharum spontaneum
Source: MapMan bin assignment (PLAZA 5.0)

Genes assigned to this bin (15):
Sspon.01G0014410-1A, Sspon.01G0014410-1P, Sspon.01G0014410-2C, Sspon.01G0014420-1A, Sspon.03G0006880-1A, Sspon.03G0006880-2B, Sspon.03G0006880-3C, Sspon.03G0006880-4D, Sspon.07G0022510-1B, Sspon.07G0022510-1P, Sspon.07G0022510-2C, Sspon.07G0022510-3D, Sspon.08G0014820-1A, Sspon.08G0014820-2B, Sspon.08G0014820-3D

MapMan bin: Lipid metabolism > glycerolipid biosynthesis > phosphatidylglycerol > phosphatidylglycerophosphate phosphatase (PTPMT)
Identifier: 5.2.7.4
Parent bin: Lipid metabolism > glycerolipid biosynthesis > phosphatidylglycerol
